Gut microbiome atlas model msp_0311: Synthesis and degradation of ketone bodies
Organism: unclassified Clostridiales 5 (metagenomic species pangenome msp_0311)
3 reactions.
The model file names no subsystems; reactions are grouped by the subsystem or pathway that their identifiers have in BiGG, VMH, KEGG or MetaCyc, so a group may be only a fragment of its pathway.

1. (S)-3-Hydroxy-3-methylglutaryl-CoA acetoacetate-lyase, EC 4.1.3.4
   HMG-CoA <=> Acetyl-CoA + Acetoacetate  (cytosol)

2. Succinyl-CoA:3-oxo-acid CoA-transferase, EC 2.8.3.5
   Succinyl-CoA + Acetoacetate <=> Succinate + Acetoacetyl-CoA  (cytosol)

3. (R)-3-Hydroxybutanoate:NAD+ oxidoreductase, EC 1.1.1.30
   NAD + (R)-3-Hydroxybutanoate <=> NADH + H+ + Acetoacetate  (cytosol)